One subsystem of Roseitalea-porphyridii (paromita98/RECONSTRUCTION-OF-GENOME-SCALE-METABOLIC-MODEL), a genome-scale metabolic model of Roseitalea porphyridii: 4 reactions and 3 genes.

reaction | equation | compartment | EC | gene rule | PMID
L-methionine methanethiol-lyase (deaminating;2-oxobutanoate-forming) | H2O + L-Methionine -> NH3 + MTTL + 2-Oxobutyrate | cytosol | 4.4.1.11 | NZ_CP036532_1_1454694_1455962 or NZ_CP036532_1_393508_394593 | -
Selenomethionine methanethiol-lyase (deaminating) | H2O + Selenomethionine <-> NH3 + 2-Oxobutyrate + Methaneselenol | cytosol | 4.4.1.1, 4.2.1.15 | NZ_CP036532_1_393568_394593 | -
L-methionine methanethiol-lyase | L-Methionine <-> MTTL + 2-Aminobut-2-enoate | cytosol | 4.4.1.11 | NZ_CP036532_1_1454694_1455962 or NZ_CP036532_1_393508_394593 | -
2-Aminobut-2-enoate aminohydrolase (spontaneous) | H2O + 2-Aminobut-2-enoate -> NH3 + 2-Oxobutyrate | cytosol | 4.4.1.1, 4.2.1.15 | NZ_CP036532_1_393568_394593 | -

Genes: NZ_CP036532_1_1454694_1455962, NZ_CP036532_1_393508_394593, NZ_CP036532_1_393568_394593

Subsystem: dimethyl sulfide biosynthesis from methionine